# A6JER1
Organism: Rattus norvegicus (translated from human by orthology)
Identifier: A6JER1

Regulation collected from pathway and interaction resources:
- Hhex acts on A6JER1 [SPIKE; PMID 10804173, 18755198]
- Smad2 (SMAD family member 2) activates A6JER1 [HPRD, Wang; PMID 15761153]
- Smad3 (SMAD family member 3) inhibits A6JER1 [HPRD, Wang; PMID 15761153]
- Wwp2 activates A6JER1 [SIGNOR; PMID 21170031]
- Signalling regulators without a cited paper, each activates A6JER1: A6HSC2 [Wang]
- Signalling regulators without a cited paper, each inhibits A6JER1: Smad4 [Wang]
- A6JER1 represses transcription of A6JER1 [ExTRI, GOA; PMID 10926781, 11714666, 16055724, 17133414, 19711456, 21295564, 9417125, 9428427]
- A6JGH3 induces transcription of A6JER1 [ExTRI, GOA; PMID 19038793, 19711456]
- Gtf2i induces transcription of A6JER1 [ExTRI, SIGNOR; PMID 16055724, 16611241]
- Smad2 (SMAD family member 2) induces transcription of A6JER1 [ExTRI, NTNU.Curated; PMID 16055724, 9702197]
- Evx1 represses transcription of A6JER1 [SIGNOR, TRRUST, DoRothEA confidence D; PMID 22178155]
- Hhex induces transcription of A6JER1 [ExTRI, PAZAR; PMID 18755198]
- Smad3 (SMAD family member 3) represses transcription of A6JER1 [ExTRI, NTNU.Curated; PMID 9702197]
- Smad4 (SMAD family member 4) induces transcription of A6JER1 [ExTRI, NTNU.Curated, ReMap, DoRothEA confidence D; PMID 9702197]
- Binding partners, no direction known: A6K7B1 [HPRD, SPIKE; PMID 12642491]